Aminoacyl-tRNA biosynthesis in unclassified Anaerobutyricum (metagenomic species pangenome msp_0358)
Subsystem of Gut microbiome atlas model msp_0358, a genome-scale metabolic model of unclassified Anaerobutyricum (metagenomic species pangenome msp_0358). It holds 18 reactions.
The model file names no subsystems; reactions are grouped by the subsystem or pathway that their identifiers have in BiGG, VMH, KEGG or MetaCyc, so a group may be only a fragment of its pathway.

reaction | equation | compartment | EC | gene rule | PMID
rxn06280: L-Tyrosine:tRNA(Tyr) ligase (AMP-forming) | ATP + H+ + L-Tyrosine + tRNA(Tyr) -> PPi + AMP + L-Tyrosyl-tRNA(Tyr) | cytosol | 6.1.1.1 | - | -
rxn06300: L-Alanine:tRNA(Ala) ligase (AMP-forming) | ATP + L-Alanine + H+ + tRNA(Ala) -> PPi + AMP + L-Alanyl-tRNA | cytosol | 6.1.1.7 | - | -
rxn06432: L-Arginine:tRNA(Arg) ligase (AMP-forming) | ATP + L-Arginine + H+ + tRNA(Arg) -> PPi + AMP + L-Arginyl-tRNA | cytosol | 6.1.1.19 | - | -
rxn06434: L-Asparagine:tRNA(Asn) ligase (AMP-forming) | ATP + H+ + L-Asparagine + tRNA(Asn) -> PPi + AMP + Asn-tRNA(Asn) | cytosol | 6.1.1.22 | - | -
rxn06435: L-Cysteine:tRNA(Cys) ligase (AMP-forming) | ATP + H+ + L-Cysteine + tRNA(Cys) -> PPi + AMP + L-Cysteinyl-tRNA(Cys) | cytosol | 6.1.1.16 | - | -
rxn06437: L-Glutamine:tRNA(Gln) ligase (AMP-forming) | ATP + L-Glutamine + H+ + tRNA(Gln) -> PPi + AMP + Gln-tRNA(Gln) | cytosol | 6.1.1.18 | - | -
rxn06438: Glycine:tRNA(Gly) ligase (AMP-forming) | ATP + Glycine + H+ + tRNA(Gly) -> PPi + AMP + Glycyl-tRNA(Gly) | cytosol | 6.1.1.14 | - | -
rxn06439: L-Histidine:tRNA(His) ligase (AMP-forming) | ATP + H+ + L-Histidine + tRNA(His) -> PPi + AMP + L-Histidyl-tRNA(His) | cytosol | 6.1.1.21 | - | -
rxn06440: L-Isoleucine:tRNA(Ile) ligase (AMP-forming) | ATP + H+ + L-Isoleucine + tRNA(Ile) -> PPi + AMP + L-Isoleucyl-tRNA(Ile) | cytosol | 6.1.1.5 | - | -
rxn06441: L-Leucine:tRNA(Leu) ligase (AMP-forming) | ATP + H+ + L-Leucine + tRNA(Leu) -> PPi + AMP + L-Leucyl-tRNA | cytosol | 6.1.1.4 | - | -
rxn06443: L-Methionine:tRNAMet ligase (AMP-forming) | ATP + L-Methionine + H+ + tRNA(Met) -> PPi + AMP + L-Methionyl-tRNA | cytosol | 6.1.1.10 | - | -
rxn06444: L-Phenylalanine:tRNA(Ala) ligase (AMP-forming) | ATP + L-Phenylalanine + H+ + tRNA(Phe) -> PPi + AMP + L-Phenylalanyl-tRNA(Phe) | cytosol | 6.1.1.20 | - | -
rxn06445: L-Proline:tRNA(Pro) ligase (AMP-forming) | ATP + H+ + L-Proline + tRNA(Pro) -> PPi + AMP + L-Prolyl-tRNA(Pro) | cytosol | 6.1.1.15 | - | -
rxn06446: L-Serine:tRNA(Ser) ligase (AMP-forming) | ATP + L-Serine + tRNA(Ser) -> PPi + AMP + L-Seryl-tRNA(Ser) | cytosol | 6.1.1.11 | - | -
rxn06447: L-Threonine:tRNA(Thr) ligase (AMP-forming) | ATP + L-Threonine + tRNA(Thr) -> PPi + AMP + L-Threonyl-tRNA(Thr) | cytosol | 6.1.1.3 | - | -
rxn06448: L-Tryptophan -tRNA(Trp) ligase (AMP-forming) | ATP + L-Tryptophan + H+ + tRNA(Trp) -> PPi + AMP + L-Tryptophanyl-tRNA(Trp) | cytosol | 6.1.1.2 | - | -
rxn06449: L-Valine:tRNAVal ligase (AMP-forming) | ATP + H+ + L-Valine + tRNA(Val) -> PPi + AMP + L-Valyl-tRNA(Val) | cytosol | 6.1.1.9 | - | -
rxn06936: L-Aspartate:tRNA(Asp) ligase (AMP-forming) | ATP + L-Aspartate + H+ + tRNA(Asp) -> PPi + AMP + L-Aspartyl-tRNA(Asp) | cytosol | 6.1.1.12, 6.1.1.23 | - | -